Protoporphyrin-IX biosynthesis in Histoplasma capsulatum G186AR

Class: Porphyrin-containing compound metabolism. Proteins placed by automatic annotation (unreviewed entries).

Sub-pathway: 5-aminolevulinate from glycine
Step 1 of 1: 5-aminolevulinate synthase (EC 2.3.1.37). Genes: HCBG_05400 (C0NQX0)
  succinyl-CoA + glycine + H(+) = 5-aminolevulinate + CO2 + CoA [RHEA:12921]

Sub-pathway: coproporphyrinogen-III from 5-aminolevulinate
Step 1 of 4: porphobilinogen synthase (EC 4.2.1.24). Genes: HCBG_05299 (C0NQL9)
  2 5-aminolevulinate = porphobilinogen + 2 H2O + H(+) [RHEA:24064]
Step 2 of 4: hydroxymethylbilane synthase (EC 2.5.1.61). Genes: HCBG_01754 (C0NFT8)
  4 porphobilinogen + H2O = hydroxymethylbilane + 4 NH4(+) [RHEA:13185]

Sub-pathway: protoporphyrin-IX from protoporphyrinogen-IX
Step 1 of 1: protoporphyrinogen oxidase (EC 1.3.3.4). Genes: HCBG_06091 (C0NSG1)
  protoporphyrinogen IX + 3 O2 = protoporphyrin IX + 3 H2O2 [RHEA:25576]

Not placed at a step:
Other members. Genes: HCBG_02700 (C0NH78), HCBG_07932 (C0NYD8)
